EMBL GEMs Desulfitobacterium dichloroeliminans LMG P 21439: Transport, Outer Membrane
Organism: Desulfitobacterium dichloroeliminans LMG P 21439
10 reactions and 1 gene.
The model file names no subsystems; reactions are grouped by the subsystem or pathway that their identifiers have in BiGG, VMH, KEGG or MetaCyc, so a group may be only a fragment of its pathway.

1. Ketogluconate transport via diffusion  extracellular to periplasm (2DHGLCNtex)
   2-Dehydro-D-gluconate [extracellular space] <=> 2-Dehydro-D-gluconate [periplasm]

2. 3-methylbutanoic acid transport via diffusion (extracellular to periplasm) (3MBtex)
   3-Methylbutanoic acid [extracellular space] <=> 3-Methylbutanoic acid [periplasm]
   Genes: WP_015260778.1

3. Arsenate transporter (extracellular to periplasm) (ASO4tex)
   Arsenate [extracellular space] <=> Arsenate [periplasm]
   Genes: WP_015260778.1

4. Butanol transport via diffusion (extracellular to periplasm) (BTOHtex)
   Butanol [extracellular space] <=> Butanol [periplasm]
   Genes: WP_015260778.1

5. Benzoate transport via diffusion (extracellular to periplasm) (BZtex)
   Benzoate [extracellular space] <=> Benzoate [periplasm]
   Genes: WP_015260778.1

6. Guanine transport via diffusion (extracellular to periplasm) (GUAtex)
   Guanine [extracellular space] <=> Guanine [periplasm]
   Genes: WP_015260778.1

7. Isobutyrate transport via diffusion (extracellular to periplasm) (IBTtex)
   Isobutyrate [extracellular space] <=> Isobutyrate [periplasm]
   Genes: WP_015260778.1

8. Oxalate:Formate antiporter (extracellular to periplasm) (OXFOtex)
   Oxalate [extracellular space] <=> Oxalate [periplasm]
   Genes: WP_015260778.1

9. Protoheme transport irreversible out via diffusion (periplasm to extracellular) (PHEMEtiex)
   Protoheme [periplasm] => Protoheme [extracellular space]

10. Toluene  outer membrane porin transport (TOLtex)
   Toluene [extracellular space] <=> Toluene [periplasm]
   Genes: WP_015260778.1